Organism: Aquisalimonas asiatica. Proteins placed by automatic annotation (unreviewed entries).

Sub-pathway: malonyl-CoA from acetyl-CoA
Step 1 of 1: biotin carboxylase (EC 6.3.4.14). Genes: SAMN04488052_11016 (A0A1H8V5Q5)
  N(6)-biotinyl-L-lysyl-[protein] + hydrogencarbonate + ATP = N(6)-carboxybiotinyl-L-lysyl-[protein] + ADP + phosphate + H(+) [RHEA:13501]
Step 1 of 1: acetyl-CoA carboxytransferase (EC 2.1.3.15). Genes: accA (SAMN04488052_101609, A0A1H8QIS2), accD (SAMN04488052_102144, A0A1H8RP46)
  N(6)-carboxybiotinyl-L-lysyl-[protein] + acetyl-CoA = N(6)-biotinyl-L-lysyl-[protein] + malonyl-CoA [RHEA:54728]

Pathway: malonyl-CoA biosynthesis (lipid metabolism) in Aquisalimonas asiatica.
